A KEGG organism pathway
Organism: Microbacterium phosphatis (Prokaryotes > Bacteria > Actinomycetota > Microbacterium)
The steps and any description are KEGG's general ones. This genome's genes are matched to them by orthology.
Only part of this genome's gene assignments is listed here.

[Genes]
- rplK (ACOKGD_03455): large subunit ribosomal protein L11 [K02867]
- rplN (ACOKGD_13005): large subunit ribosomal protein L14 [K02874]
- rplP (ACOKGD_13020): large subunit ribosomal protein L16 [K02878]
- rplT (ACOKGD_04555): large subunit ribosomal protein L20 [K02887]
- rplX (ACOKGD_13000): large subunit ribosomal protein L24 [K02895]
- rpmA (ACOKGD_07115): large subunit ribosomal protein L27 [K02899]
- rpmB (ACOKGD_01475): large subunit ribosomal protein L28 [K02902]
- rpmG (ACOKGD_01480): large subunit ribosomal protein L33 [K02913]
- rpmH (ACOKGD_15070): large subunit ribosomal protein L34 [K02914]
- rpmJ (ACOKGD_12935): large subunit ribosomal protein L36 [K02919]
- rpsK (ACOKGD_12925): 30S ribosomal protein S11 [K02948]
- rpsL (ACOKGD_13180): small subunit ribosomal protein S12 [K02950]
- rpsM (ACOKGD_12930): small subunit ribosomal protein S13 [K02952]
- rpsS (ACOKGD_13035): small subunit ribosomal protein S19 [K02965]
- rpsG (ACOKGD_13175): small subunit ribosomal protein S7 [K02992]
- rpsH (ACOKGD_12990): small subunit ribosomal protein S8 [K02994]

Name of this pathway: Ribosome - Microbacterium phosphatis
KEGG pathway mphs03010
Class: Genetic Information Processing > Translation
